CTP biosynthesis via de novo pathway in Mizugakiibacter sediminis

Class: Pyrimidine metabolism. Proteins placed by automatic annotation (unreviewed entries).

Sub-pathway: UDP from UMP (UMPK route)
Step 1 of 1: UMP kinase (EC 2.7.4.22). Genes: pyrH (MBSD_n1849, A0A0K8QP88)
  UMP + ATP = UDP + ADP [RHEA:24400]

Sub-pathway: CTP from UDP
Step 2 of 2: CTP synthase (glutamine hydrolyzing) (EC 6.3.4.2). Genes: pyrG (MBSD_n1697, A0A0K8QNA5)
  UTP + L-glutamine + ATP + H2O = CTP + L-glutamate + ADP + phosphate + 2 H(+) [RHEA:26426]
  L-glutamine + H2O = L-glutamate + NH4(+) [RHEA:15889]
  UTP + NH4(+) + ATP = CTP + ADP + phosphate + 2 H(+) [RHEA:16597]
